# Cell cycle organisation > mitosis and meiosis > chromosome segregation > kinetochore proteins

Organism: Acer truncatum
Source: MapMan bin assignment (PLAZA 5.0)

Cell cycle organisation > mitosis and meiosis > chromosome segregation > kinetochore proteins > kinetochore assembly protein (CENP-C) (1):
- Atru.chr1.3226

Cell cycle organisation > mitosis and meiosis > chromosome segregation > kinetochore proteins > NDC80 outer kinetochore complex (7):
Atru.chr13.2649 Atru.chr4.610 Atru.chr6.1000 Atru.chr8.1488 Atru.chr8.2305 Atru.chr9.2524 Atru.chr9.2539

Cell cycle organisation > mitosis and meiosis > chromosome segregation > kinetochore proteins > center kinetochore protein (Mis12) (1):
Atru.chr9.671

Identifier: 13.3.2.3
Parent bin: Cell cycle organisation > mitosis and meiosis > chromosome segregation
Child terms with annotated genes: Cell cycle organisation > mitosis and meiosis > chromosome segregation > kinetochore proteins > kinetochore assembly protein (CENP-C) (1); Cell cycle organisation > mitosis and meiosis > chromosome segregation > kinetochore proteins > NDC80 outer kinetochore complex (7); Cell cycle organisation > mitosis and meiosis > chromosome segregation > kinetochore proteins > center kinetochore protein (Mis12) (1)
